L-proline biosynthesis in Actinosynnema mirum DSM 43827

Class: Amino-acid biosynthesis. Proteins placed by automatic annotation (unreviewed entries).

Sub-pathway: L-glutamate 5-semialdehyde from L-glutamate
Step 1 of 2: glutamate 5-kinase (EC 2.7.2.11). Genes: proB (Amir_1190, C6WR90)
  L-glutamate + ATP = L-glutamyl 5-phosphate + ADP [RHEA:14877]
Step 2 of 2: glutamate-5-semialdehyde dehydrogenase (EC 1.2.1.41). Genes: proA (Amir_1194, C6WR94)
  L-glutamate 5-semialdehyde + phosphate + NADP(+) = L-glutamyl 5-phosphate + NADPH + H(+) [RHEA:19541]

Sub-pathway: L-proline from L-glutamate 5-semialdehyde
Step 1 of 1: pyrroline-5-carboxylate reductase (EC 1.5.1.2). Genes: proC (Amir_6743, C6WPI9)
  L-proline + NAD(+) = (S)-1-pyrroline-5-carboxylate + NADH + 2 H(+) [RHEA:14105]
  L-proline + NADP(+) = (S)-1-pyrroline-5-carboxylate + NADPH + 2 H(+) [RHEA:14109]

Not placed at a step:
Other members. Genes: Amir_1586 (C6WBG7)
